Organism: Gallus gallus. Proteins placed by automatic annotation (unreviewed entries).

Sub-pathway: 5-amino-1-(5-phospho-D-ribosyl)imidazole-4-carboxamide from 5-amino-1-(5-phospho-D-ribosyl)imidazole-4-carboxylate
Step 2 of 2: adenylosuccinate lyase (EC 4.3.2.2). Genes: ADSL (Q5U7A2)
  (2S)-2-[5-amino-1-(5-phospho-beta-D-ribosyl)imidazole-4-carboxamido]succinate = 5-amino-1-(5-phospho-beta-D-ribosyl)imidazole-4-carboxamide + fumarate [RHEA:23920]
  N(6)-(1,2-dicarboxyethyl)-AMP = fumarate + AMP [RHEA:16853]

Sub-pathway: IMP from 5-formamido-1-(5-phospho-D-ribosyl)imidazole-4-carboxamide
Step 1 of 1: IMP cyclohydrolase (EC 3.5.4.10); phosphoribosylaminoimidazolecarboxamide formyltransferase (EC 2.1.2.3). Genes: PURH (B0FLP0)
  IMP + H2O = 5-formamido-1-(5-phospho-D-ribosyl)imidazole-4-carboxamide [RHEA:18445]
  (6R)-10-formyltetrahydrofolate + 5-amino-1-(5-phospho-beta-D-ribosyl)imidazole-4-carboxamide = 5-formamido-1-(5-phospho-D-ribosyl)imidazole-4-carboxamide + (6S)-5,6,7,8-tetrahydrofolate [RHEA:22192]
  10-formyldihydrofolate + 5-amino-1-(5-phospho-beta-D-ribosyl)imidazole-4-carboxamide = 5-formamido-1-(5-phospho-D-ribosyl)imidazole-4-carboxamide + 7,8-dihydrofolate [RHEA:59144]

Sub-pathway: N(1)-(5-phospho-D-ribosyl)glycinamide from 5-phospho-alpha-D-ribose 1-diphosphate
Step 1 of 2: amidophosphoribosyltransferase (EC 2.4.2.14). Genes: GPAT (A7UEA8)
  5-phospho-beta-D-ribosylamine + L-glutamate + diphosphate = 5-phospho-alpha-D-ribose 1-diphosphate + L-glutamine + H2O [RHEA:14905]

Sub-pathway: N(2)-formyl-N(1)-(5-phospho-D-ribosyl)glycinamide from N(1)-(5-phospho-D-ribosyl)glycinamide (10-formyl THF route)
Step 1 of 1: phosphoribosylglycinamide formyltransferase 1 (EC 2.1.2.2). Genes: GART (C5J077)
  N(1)-(5-phospho-beta-D-ribosyl)glycinamide + (6R)-10-formyltetrahydrofolate = N(2)-formyl-N(1)-(5-phospho-beta-D-ribosyl)glycinamide + (6S)-5,6,7,8-tetrahydrofolate + H(+) [RHEA:15053]

Not placed at a step:
Other members. Genes: AS (A7UEA7), GARS (C5J075), AIRS (C5J076), Q9I9L4

Pathway: IMP biosynthesis via de novo pathway (purine metabolism) in Gallus gallus.
